L-serine biosynthesis in Prochlorococcus marinus str. NATL2A

Class: Amino-acid biosynthesis. Proteins placed by automatic annotation (unreviewed entries).

Sub-pathway: L-serine from 3-phospho-D-glycerate
Step 1 of 3: phosphoglycerate dehydrogenase (EC 1.1.1.95); 2-oxoglutarate reductase (EC 1.1.1.399). Genes: PMN2A_0926 (Q46JB1)
  (2R)-3-phosphoglycerate + NAD(+) = 3-phosphooxypyruvate + NADH + H(+) [RHEA:12641]
  (R)-2-hydroxyglutarate + NAD(+) = 2-oxoglutarate + NADH + H(+) [RHEA:49612]
